UDP-alpha-D-glucuronate biosynthesis in Rubripirellula tenax

Class: Nucleotide-sugar biosynthesis. Proteins placed by automatic annotation (unreviewed entries).

Sub-pathway: UDP-alpha-D-glucuronate from UDP-alpha-D-glucose
Step 1 of 1: UDP-glucose 6-dehydrogenase (EC 1.1.1.22). Genes: tuaD (Poly51_01390, A0A5C6FDK9)
  UDP-alpha-D-glucose + 2 NAD(+) + H2O = UDP-alpha-D-glucuronate + 2 NADH + 3 H(+) [RHEA:23596]
